Gluconeogenesis in Thermoanaerobacterium thermosaccharolyticum M0795

Genome GCF_000328545.1 (Clostridia); 1 of 6 orthologous groups present.

- PpsA, Phosphoenolpyruvate synthase/pyruvate phosphate dikinase (COG0574; EC 2.7.9.1;EC 2.7.9.2): THETHE_RS05625 (WP_015311458.1, 876 aa)
  pyruvate + phosphate + ATP = phosphoenolpyruvate + AMP + diphosphate + H(+); pyruvate + ATP + H2O = phosphoenolpyruvate + AMP + phosphate + 2 H(+)
Not found in this genome: PckA (COG1866), PckG (COG1274), Fbp (COG0158), FbpC (COG3855), SuhB (COG0483)
